Clusters of the STRING functional association network
Organism: Aliarcobacter cryaerophilus
Each line gives the genes, then the name.

carB, CJ673_06955, CJ673_03340, pyrB, pyrE -> UMP biosynthetic process
rplY, rpmB, rplQ, rpsD, rpsK, rpsM, rpmJ, rpsJ, CJ673_00585, rplD, rplW, rplB, rpsS, rplV, rpsC, rplP, rpmC, rpsQ, rplN, rplX, rplE, rpsZ, rpsH, rplF, rplR, rpsE, rplO, secY, infA, rplI, rpmH, fusA, rpsG, rpsL, rpmE, rpsU, rpsT, rpsI, rplM, rpoC, rpoB, rplL, rplJ, rplA, rplK, nusG, rpmG, rpsP, rpsO, rplT, rpmI, rpsF, rpsR, CJ673_06565, rpsB, rpmA, rplU, rpmF -> Ribosomal protein
guaB, CJ673_00810, surE, guaA, CJ673_04815, apt, gmk -> GMP metabolic process, and Nucleoside phosphate catabolic process
rpsD, rpsK, rpsM, rpsJ, CJ673_00585, rplD, rplW, rplB, rpsS, rplV, rpsC, rplP, rpmC, rpsQ, rplN, rplX, rplE, rpsZ, rpsH, rplF, rplR, rplO, secY, infA, fusA, rpsG, rpsL, rpsI, rplM, rpoC, rpoB, rplL, rplJ, rplA, rplK, nusG, rpsP, rpsO, rpsF, rpsB -> Ribosomal protein
rpsD, rpsK, rpsM, rpsJ, CJ673_00585, rplD, rplW, rplB, rpsS, rplV, rpsC, rplP, rpmC, rpsQ, rplN, rplX, rplE, rpsZ, rpsH, rplF, rplR, rplO, secY, infA, fusA, rpsG, rpsL, rpsI, rplM, rplA, rpsP, rpsO, rpsF, rpsB -> Structural constituent of ribosome
rpsD, rpsM, CJ673_00585, rplD, rplW, rplB, rpsS, rplV, rpsC, rplP, rpmC, rpsQ, rplN, rplX, rplE, rpsZ, rpsH, rplF, rplR, rplO, secY, infA, rplM, rplA -> rRNA-binding
CJ673_05800, CJ673_05805, leuB, leuD, lpdA, CJ673_07625, aceE, CJ673_07635, lipA, CJ673_00750, CJ673_06885, CJ673_06880, CJ673_06875, CJ673_06870, GCA_001572855_00693, leuA, ackA, pta, ackA-2, ilvE, prpB, CJ668_02710, CJ673_02935, prpF, CJ673_10355, CJ673_10360, oorC, CJ673_04980, CJ673_04985, oorD, CJ669_04545, ilvB, CJ673_07990, CJ673_04775, leuC, CJ673_02790, CJ673_03685, ilvC, CJ673_01055, CJ673_08775, GCA_001572855_01968, CJ673_02050, CJ673_02165, ilvD -> Mixed, incl. Citrate cycle (TCA cycle), and Valine, leucine and isoleucine biosynthesis
CJ673_05800, CJ673_05805, lpdA, CJ673_07625, aceE, CJ673_07635, lipA, CJ673_00750, CJ673_06885, CJ673_06880, CJ673_06875, CJ673_06870, GCA_001572855_00693, ackA, pta, ackA-2, prpB, CJ668_02710, CJ673_02935, prpF, CJ673_10360, oorC, CJ673_04980, CJ673_04985, oorD, CJ673_07990, CJ673_04775, CJ673_02790, CJ673_03685, CJ673_01055, CJ673_08775, CJ673_02050, CJ673_02165 -> Citrate cycle (TCA cycle), and Propanoate metabolism
CJ673_05800, CJ673_05805, CJ673_00750, CJ673_06885, CJ673_06880, CJ673_06875, CJ673_06870, GCA_001572855_00693, ackA, pta, ackA-2, prpB, CJ668_02710, CJ673_02935, prpF, CJ673_10360, oorC, CJ673_04980, CJ673_04985, oorD, CJ673_07990, CJ673_04775, CJ673_02790, CJ673_03685, CJ673_01055, CJ673_08775, CJ673_02050, CJ673_02165 -> Citrate cycle (TCA cycle), and Propanoate metabolism
CJ673_05800, CJ673_05805, CJ673_00750, GCA_001572855_00693, prpB, CJ668_02710, CJ673_02935, prpF, CJ673_10360, oorC, CJ673_04980, CJ673_04985, oorD, CJ673_04775, CJ673_02790, CJ673_01055, CJ673_08775, CJ673_02050, CJ673_02165 -> Citrate cycle (TCA cycle), and Fatty acid catabolic process
CJ673_05800, CJ673_05805, CJ673_00750, GCA_001572855_00693, CJ673_10360, oorC, CJ673_04980, CJ673_04985, oorD, CJ673_02790, CJ673_01055, CJ673_08775, CJ673_02165 -> Citrate cycle (TCA cycle), and Carbon-nitrogen hydrolase
CJ673_05800, oorC, CJ673_04980, CJ673_04985, oorD -> Citrate cycle (TCA cycle)
CJ673_00585, rplD, rplW, rplB, rplV, rpsC, rplP, rpmC, rplN, rplX, rplE, rpsZ, rpsH, rplF, rplR, rplO, secY, rplM, rplA -> rRNA-binding, and Peptide binding
CJ673_05805, CJ673_00750, GCA_001572855_00693, CJ673_02790, CJ673_01055 -> Malate dehydrogenase activity, and Biotin carboxylase activity
CJ673_00585, rplW, rplV, rpmC, rplE, rplR, rplA -> Mixed, incl. Large ribosomal subunit, and Nucleotide-binding alpha-beta plait domain superfamily
prpB, CJ668_02710, CJ673_02935, prpF, CJ673_04775, CJ673_02050 -> Citrate synthase, and Aconitase, domain 2
ackA, pta, ackA-2, CJ673_07990, CJ673_03685 -> Taurine and hypotaurine metabolism, and GroES-like superfamily
lpdA, CJ673_07625, aceE, CJ673_07635, lipA -> Protein lipoylation, and S-acyltransferase activity
leuB, leuD, leuA, ilvE, CJ673_10355, CJ669_04545, ilvB, leuC, ilvC, GCA_001572855_01968, ilvD -> Valine, leucine and isoleucine biosynthesis
CJ673_10355, CJ669_04545, ilvB, ilvC, ilvD -> Valine metabolic process
rpiB, tkt, pyk, tpiA, pgk, gap, pgi, prs, eno, CJ673_03395, tal, pckA, fbp, rpe, gpmI, CJ673_03525, CJ673_07430, CJ673_06560, CJ673_06685 -> Pentose phosphate pathway, and Glycolysis
tkt, pyk, tpiA, pgk, gap, pgi, eno, CJ673_03395, tal, pckA, fbp, CJ673_06685 -> Glycolysis, and Glyceraldehyde/Erythrose phosphate dehydrogenase family
tkt, pgi, tal, fbp, CJ673_06685 -> Pentose phosphate pathway
CJ673_03145, CJ673_02955, CJ673_10350, CJ673_08430, CJ673_05300, CJ673_04720 -> Haloacid dehalogenase-like hydrolase, and FAD binding
fabZ, CJ673_02465, accD, accC, accB, accA, CJ673_06600, CJ673_06610, CJ673_08760, CJ673_08755, CJ673_08750, CJ669_03810, fabD, fabH -> Fatty acid metabolism, and Phosphopantetheine
fabZ, CJ673_02465, CJ673_06600, CJ673_06610, fabD, fabH -> Fatty acid synthase activity
